Pathway: Pyruvate metabolism - Pseudomonas tussilaginis
KEGG pathway ptus00620
Organism: Pseudomonas tussilaginis (Prokaryotes > Bacteria > other Gammaproteobacteria > Pseudomonas)
Derived from the reference map by orthology, which does not show that the pathway is active here.
Only part of this genome's gene assignments is listed here.
Class: Metabolism > Carbohydrate metabolism

[Pyruvate oxidation, pyruvate => acetyl-CoA (module M00307, complete in this genome)]
Step 1: Pyruvate + Thiamin diphosphate => 2-(alpha-Hydroxyethyl)thiamine diphosphate. Pyruvate + Thiamin diphosphate <=> 2-(alpha-Hydroxyethyl)thiamine diphosphate + CO2 (R00014, EC 1.2.4.1). Catalysed by pyruvate dehydrogenase E1 component: aceE (QC631_001260).
Step 2: 2-(alpha-Hydroxyethyl)thiamine diphosphate + Enzyme N6-(lipoyl)lysine <=> [Dihydrolipoyllysine-residue acetyltransferase] S-acetyldihydrolipoyllysine + Thiamin diphosphate (R03270, EC 1.2.4.1). Catalysed by pyruvate dehydrogenase E1 component: aceE.
Step 3: [Dihydrolipoyllysine-residue acetyltransferase] S-acetyldihydrolipoyllysine <=> Acetyl-CoA + Enzyme N6-(dihydrolipoyl)lysine. Acetyl-CoA + Enzyme N6-(dihydrolipoyl)lysine <=> CoA + [Dihydrolipoyllysine-residue acetyltransferase] S-acetyldihydrolipoyllysine (R02569, EC 2.3.1.12). Catalysed by pyruvate dehydrogenase E2 component (dihydrolipoyllysine-residue acetyltransferase): aceF (QC631_001255).
* Alternative to steps 1-3: Pyruvate => Acetyl-CoA. Pyruvate + CoA + NAD+ <=> Acetyl-CoA + CO2 + NADH + H+ (R00209, EC 1.2.1.104). Catalysed by pyruvate dehydrogenase E1 component: aceE; dihydrolipoyl dehydrogenase: lpdA (QC631_017045), lpdA (QC631_018010), lpdA (QC631_025365); pyruvate dehydrogenase E2 component (dihydrolipoyllysine-residue acetyltransferase): aceF.
Step 4: Enzyme N6-(dihydrolipoyl)lysine <=> Enzyme N6-(lipoyl)lysine. Enzyme N6-(dihydrolipoyl)lysine + NAD+ <=> Enzyme N6-(lipoyl)lysine + NADH + H+ (R07618, EC 1.8.1.4). Catalysed by dihydrolipoyl dehydrogenase: lpdA.

[Further reactions]
* Phosphoenolpyruvate => Oxaloacetate. Orthophosphate + Oxaloacetate <=> H2O + Phosphoenolpyruvate + CO2 (R00345, EC 4.1.1.31). Catalysed by phosphoenolpyruvate carboxylase: ppc (QC631_019690).
* Acetyl-CoA <=> Acetyl phosphate. Acetyl-CoA + Orthophosphate <=> CoA + Acetyl phosphate (R00230, EC 2.3.1.8). Catalysed by phosphate acetyltransferase: pta (QC631_021595).
* Phosphoenolpyruvate => Pyruvate. ATP + Pyruvate <=> ADP + Phosphoenolpyruvate (R00200, EC 2.7.1.40). Catalysed by pyruvate kinase: pyk (QC631_004325), pyk (QC631_017490).
* Pyruvate => Oxaloacetate. ATP + Pyruvate + HCO3- <=> ADP + Orthophosphate + Oxaloacetate (R00344, EC 6.4.1.1). Catalysed by pyruvate carboxylase subunit B: oadA (QC631_025255).
* Acetyl-CoA => Malonyl-CoA. ATP + Acetyl-CoA + HCO3- <=> ADP + Orthophosphate + Malonyl-CoA (R00742, EC 6.4.1.2). Catalysed by acetyl-CoA carboxylase, biotin carboxylase subunit: accC (QC631_022695); acetyl-CoA carboxylase carboxyl transferase subunit beta: accD (QC631_007015); acetyl-CoA carboxylase biotin carboxyl carrier protein: accB (QC631_022690).
* Phosphoenolpyruvate => Pyruvate. Nucleoside triphosphate + Pyruvate <=> NDP + Phosphoenolpyruvate (R02320, EC 2.7.1.40). Catalysed by pyruvate kinase: pyk.
* (S)-Lactate => Pyruvate. (S)-Lactate + 2 Ferricytochrome c <=> Pyruvate + 2 Ferrocytochrome c + 2 H+ (R00196, EC 1.1.2.3). Catalysed by L-lactate dehydrogenase (cytochrome): lldD (QC631_002755).
* Acetaldehyde <=> Acetate. Acetaldehyde + NADP+ + H2O <=> Acetate + NADPH + H+ (R00711, EC 1.2.1.-). Catalysed by aldehyde dehydrogenase: QC631_002345.
* (R)-S-Lactoylglutathione <=> Methylglyoxal. (R)-S-Lactoylglutathione <=> Glutathione + Methylglyoxal (R02530, EC 4.4.1.5). Catalysed by lactoylglutathione lyase: gloA (QC631_014325).

[Modules complete in this genome]
* Pyruvate oxidation, pyruvate => acetyl-CoA (M00307)
